Gut microbiome atlas model msp_1239: Glycolysis / Gluconeogenesis
Organism: unclassified Christensenellaceae-Catabacteriaceae (metagenomic species pangenome msp_1239)
15 reactions.
The model file names no subsystems; reactions are grouped by the subsystem or pathway that their identifiers have in BiGG, VMH, KEGG or MetaCyc, so a group may be only a fragment of its pathway.

1. pyruvate:thiamin diphosphate acetaldehydetransferase, EC 1.2.4.1, 2.2.1.6, 4.1.1.1
   Pyruvate + TPP + H+ → CO2 + 2-Hydroxyethyl-ThPP  (cytosol)

2. ATP:oxaloacetate carboxy-lyase (transphosphorylating), EC 4.1.1.49
   ATP + Oxaloacetate + H+ → ADP + CO2 + Phosphoenolpyruvate  (cytosol)

3. (S)-Lactate:NAD+ oxidoreductase, EC 1.1.1.27
   NADH + Pyruvate + H+ → NAD + L-Lactate  (cytosol)

4. Ethanol:NAD+ oxidoreductase, EC 1.1.1.1, 1.1.1.71
   NAD + Ethanol ⇌ NADH + H+ + Acetaldehyde  (cytosol)

5. Acetaldehyde:NAD+ oxidoreductase, EC 1.2.1.3, 1.2.1.5
   H2O + NAD + Acetaldehyde → NADH + Acetate + 2 H+  (cytosol)

6. D-Glyceraldehyde-3-phosphate ketol-isomerase, EC 5.3.1.1
   Glyceraldehyde3-phosphate ⇌ Glycerone-phosphate  (cytosol)

7. D-Glyceraldehyde-3-phosphate:NAD+ oxidoreductase(phosphorylating), EC 1.2.1.12, 1.2.1.13, 1.2.1.59
   NAD + Phosphate + Glyceraldehyde3-phosphate ⇌ NADH + 1,3-Bisphospho-D-glycerate  (cytosol)

8. ATP:3-phospho-D-glycerate 1-phosphotransferase, EC 2.7.2.3
   ADP + 1,3-Bisphospho-D-glycerate → ATP + H+ + 3-Phosphoglycerate  (cytosol)

9. 2-Phospho-D-glycerate 2,3-phosphomutase, EC 5.4.2.1, 5.4.2.4
   2-Phospho-D-glycerate ⇌ 3-Phosphoglycerate  (cytosol)

10. alpha-D-Glucose 1-epimerase, EC 5.1.3.3
   D-Glucose ⇌ beta-D-Glucose  (cytosol)

11. ATP:D-glucose 6-phosphotransferase, EC 2.7.1.1, 2.7.1.2
   ATP + beta-D-Glucose → ADP + beta-D-Glucose 6-phosphate  (cytosol)

12. alpha-D-Glucose 6-phosphate ketol-isomerase, EC 5.1.3.15, 5.3.1.9
   D-glucose-6-phosphate ⇌ beta-D-Glucose 6-phosphate  (cytosol)

13. beta-D-Glucose 6-phosphate ketol-isomerase, EC 5.3.1.9
   beta-D-Glucose 6-phosphate ⇌ D-fructose-6-phosphate  (cytosol)

14. pyruvate:ferredoxin 2-oxidoreductase (CoA-acetylating), EC 1.2.7.1
   CoA + Pyruvate + 2 Oxidizedferredoxin → CO2 + Acetyl-CoA + 2 H+ + 2 Reducedferredoxin  (cytosol)

15. acetyl-CoA:enzyme N6-(dihydrolipoyl)lysine S-acetyltransferase, EC 2.3.1.12
   Acetyl-CoA + Dihydrolipoamide ⇌ CoA + S-Acetyldihydrolipoamide  (cytosol)